MapMan bin: Lipid metabolism > glycerolipid biosynthesis > phosphatidylcholine > aminoalcohol phosphotransferase
Species: Pisum sativum
Database: MapMan bin assignment (PLAZA 5.0)
Identifier: 5.2.5.4
Parent bin: Lipid metabolism > glycerolipid biosynthesis > phosphatidylcholine

Genes assigned to this bin (4):
- Psat1g132640
- Psat5g231240
- Psat1g085000
- Psat6g077720
